A KEGG organism pathway
Organism: Fructilactobacillus ixorae (Prokaryotes > Bacteria > Bacilli > Fructilactobacillus)
Projected from a reference pathway through KEGG orthologs, so not all of it need apply to this organism.

Reaction sequence 1 (genes listed for only part of it):
(1) Chorismate <=> Prephenate (R01715, EC 5.4.99.5). Catalysed by chorismate mutase: M8332_06130; chorismate mutase: M8332_04135.
(2) Prephenate <=> 3-(4-Hydroxyphenyl)pyruvate. Prephenate + NAD+ <=> 3-(4-Hydroxyphenyl)pyruvate + CO2 + NADH + H+ (R01728, EC 1.3.1.12). Catalysed by prephenate dehydrogenase: M8332_06110.
(3) 3-(4-Hydroxyphenyl)pyruvate <=> L-Tyrosine. Reaction R00734. No gene is listed for this step.

Further reactions:
  Shikimate => Shikimate 3-phosphate. ATP + Shikimate <=> ADP + Shikimate 3-phosphate (R02412, EC 2.7.1.71). Catalysed by shikimate kinase: M8332_06105.
  Shikimate 3-phosphate <=> 5-O-(1-Carboxyvinyl)-3-phosphoshikimate. Phosphoenolpyruvate + Shikimate 3-phosphate <=> Orthophosphate + 5-O-(1-Carboxyvinyl)-3-phosphoshikimate (R03460, EC 2.5.1.19). Catalysed by 3-phosphoshikimate 1-carboxyvinyltransferase: aroA (M8332_06115).
  5-O-(1-Carboxyvinyl)-3-phosphoshikimate => Chorismate. 5-O-(1-Carboxyvinyl)-3-phosphoshikimate <=> Chorismate + Orthophosphate (R01714, EC 4.2.3.5). Catalysed by chorismate synthase: aroC (M8332_06125).

Name of this pathway: Phenylalanine, tyrosine and tryptophan biosynthesis - Fructilactobacillus ixorae
KEGG pathway fix00400
Class: Metabolism > Amino acid metabolism
